Organism: Ligilactobacillus salitolerans. Proteins placed by automatic annotation (unreviewed entries).

Other members. Genes: lspA (LFYK43_22710, A0A401IWB6)

Pathway: lipoprotein biosynthesis (signal peptide cleavage) (protein modification) in Ligilactobacillus salitolerans.
